Organism: Maribacter spongiicola. Proteins placed by automatic annotation (unreviewed entries).

Sub-pathway: N(2)-acetyl-L-ornithine from L-glutamate
Step 2 of 4: acetylglutamate kinase (EC 2.7.2.8). Genes: argB (CLV90_2984, A0A4R7JZ90)
  N-acetyl-L-glutamate + ATP = N-acetyl-L-glutamyl 5-phosphate + ADP [RHEA:14629]
Step 3 of 4: N-acetyl-gamma-glutamyl-phosphate reductase (EC 1.2.1.38). Genes: argC (CLV90_2977, A0A4R7K1R6)
  N-acetyl-L-glutamate 5-semialdehyde + phosphate + NADP(+) = N-acetyl-L-glutamyl 5-phosphate + NADPH + H(+) [RHEA:21588]

Sub-pathway: carbamoyl phosphate from bicarbonate
Step 1 of 1: carbamoyl-phosphate synthase (glutamine-hydrolyzing) (EC 6.3.5.5). Genes: carA (CLV90_1160, A0A4R7K832)
  hydrogencarbonate + L-glutamine + 2 ATP + H2O = carbamoyl phosphate + L-glutamate + 2 ADP + phosphate + 2 H(+) [RHEA:18633]
  L-glutamine + H2O = L-glutamate + NH4(+) [RHEA:15889]

Sub-pathway: L-arginine from L-ornithine and carbamoyl phosphate
Step 3 of 3: argininosuccinate lyase (EC 4.3.2.1). Genes: argH (CLV90_2986, A0A4R7JZ97)
  2-(N(omega)-L-arginino)succinate = fumarate + L-arginine [RHEA:24020]

Not placed at a step:
Member: N-succinylornithine carbamoyltransferase (EC 2.1.3.11). Genes: argF' (CLV90_2982, A0A4V3EQX7)
  N(2)-succinyl-L-ornithine + carbamoyl phosphate = N(2)-succinyl-L-citrulline + phosphate + H(+) [RHEA:25884]
Other members. Genes: CLV90_2976 (A0A4R7JZ88)

Pathway: L-arginine biosynthesis (amino-acid biosynthesis) in Maribacter spongiicola.
